A KEGG organism pathway
Organism: Primulina huaijiensis (Eukaryotes > Plants > Eudicots > African violet family)
Derived from the reference map by orthology, which does not show that the pathway is active here.
Only part of this genome's gene assignments is listed here.

## Genes
  140990818: uncharacterized protein [K01190; EC 3.2.1.23]
  140972837: probable alpha-mannosidase At5g13980 [K01191; EC 3.2.1.24]
  140976323: alpha-mannosidase-like isoform X1 [K01191; EC 3.2.1.24]
  140976324: alpha-mannosidase-like isoform X1 [K01191; EC 3.2.1.24]
  140957524: alpha-L-fucosidase 1 [K01206; EC 3.2.1.51]
  140982675: alpha-L-fucosidase 1-like [K01206; EC 3.2.1.51]
  140973886: cytosolic endo-beta-N-acetylglucosaminidase 1 isoform X1 [K01227; EC 3.2.1.96]
  140977358: probable isoaspartyl peptidase\/L-asparaginase 3 [K01444; EC 3.5.1.26]
  140991740: beta-galactosidase 17 isoform X1 [K12309; EC 3.2.1.23]
  140958087: beta-hexosaminidase 2 [K12373; EC 3.2.1.52]
  140973936: beta-hexosaminidase 1 [K12373; EC 3.2.1.52]
  140967495: uncharacterized protein [K17108; EC 3.2.1.45]

The pathway described above: Other glycan degradation - Primulina huaijiensis
KEGG pathway phua00511
Class: Metabolism > Glycan biosynthesis and metabolism
